A KEGG organism pathway
Organism: Crocosphaera subtropica (Prokaryotes > Bacteria > Cyanobacteriota > Crocosphaera)
The steps and any description are KEGG's general ones. This genome's genes are matched to them by orthology.

[Reaction sequence 1]
1) Pantothenate => D-4'-Phosphopantothenate. ATP + Pantothenate <=> ADP + D-4'-Phosphopantothenate (R03018, EC 2.7.1.33). Catalysed by type III pantothenate kinase: cce_3223.
2) D-4'-Phosphopantothenate => (R)-4'-Phosphopantothenoyl-L-cysteine. CTP + D-4'-Phosphopantothenate + L-Cysteine <=> CMP + Diphosphate + (R)-4'-Phosphopantothenoyl-L-cysteine (R04231, EC 6.3.2.5). Catalysed by phosphopantothenoylcysteine decarboxylase / phosphopantothenate---cysteine ligase: cce_2059.
3) (R)-4'-Phosphopantothenoyl-L-cysteine => Pantetheine 4'-phosphate. (R)-4'-Phosphopantothenoyl-L-cysteine <=> Pantetheine 4'-phosphate + CO2 (R03269, EC 4.1.1.36). Catalysed by phosphopantothenoylcysteine decarboxylase / phosphopantothenate---cysteine ligase: cce_2059.
4) Pantetheine 4'-phosphate <=> Dephospho-CoA. ATP + Pantetheine 4'-phosphate <=> Diphosphate + Dephospho-CoA (R03035, EC 2.7.7.3). Catalysed by pantetheine-phosphate adenylyltransferase: cce_0878.
5) Dephospho-CoA => CoA. ATP + Dephospho-CoA <=> ADP + CoA (R00130, EC 2.7.1.24). Catalysed by dephospho-CoA kinase: cce_3740.

[Reaction sequence 2 (genes listed for only part of it)]
1) L-Valine <=> 3-Methyl-2-oxobutanoic acid. L-Valine + 2-Oxoglutarate <=> 3-Methyl-2-oxobutanoic acid + L-Glutamate (R01214, EC 2.6.1.42). Catalysed by branched-chain amino acid aminotransferase: ilvE (cce_1614).
2) 3-Methyl-2-oxobutanoic acid => 2-Dehydropantoate. 5,10-Methylenetetrahydrofolate + 3-Methyl-2-oxobutanoic acid + H2O <=> Tetrahydrofolate + 2-Dehydropantoate (R01226, EC 2.1.2.11). Catalysed by 3-methyl-2-oxobutanoate hydroxymethyltransferase: panB (cce_0314).
3) 2-Dehydropantoate <=> (R)-Pantoate. Reaction R02472. No gene is listed for this step.
4) New starting compound: L-Aspartate => beta-Alanine. L-Aspartate <=> beta-Alanine + CO2 (R00489, EC 4.1.1.11). Catalysed by aspartate 1-decarboxylase: panD (cce_0940).
5) (R)-Pantoate + beta-Alanine => Pantothenate. ATP + (R)-Pantoate + beta-Alanine <=> AMP + Diphosphate + Pantothenate (R02473, EC 6.3.2.1). Catalysed by pantoate ligase / CMP/dCMP kinase: panC (cce_3686).

[Further reactions]
3-Aminopropanal => beta-Alanine. 3-Aminopropanal + NAD+ + H2O <=> beta-Alanine + NADH + H+ (R00904, EC 1.2.1.3). Catalysed by aldehyde dehydrogenase (NAD+): cce_2680, cce_3229.
CoA + Apo-[acyl-carrier protein] => Acyl-carrier protein + Adenosine 3',5'-bisphosphate. CoA + Apo-[acyl-carrier protein] <=> Adenosine 3',5'-bisphosphate + Acyl-carrier protein (R01625, EC 2.7.8.-). Catalysed by 4'-phosphopantetheinyl transferase: cce_2547.
Acyl-carrier protein => Pantetheine 4'-phosphate + Apo-[acyl-carrier protein]. Acyl-carrier protein + H2O <=> Pantetheine 4'-phosphate + Apo-[acyl-carrier protein] (R01623, EC 3.1.4.14). Catalysed by acyl carrier protein phosphodiesterase: cce_4620.
Pyruvate => (S)-2-Acetolactate. (S)-2-Acetolactate + CO2 <=> 2 Pyruvate (R00226, EC 2.2.1.6). Catalysed by acetolactate synthase I/II/III large subunit: ilvB (cce_4227), ilvG (cce_4478); acetolactate synthase I/III small subunit: ilvN (cce_0628).
(S)-2-Acetolactate => (R)-2,3-Dihydroxy-3-methylbutanoate. (R)-2,3-Dihydroxy-3-methylbutanoate + NADP+ <=> (S)-2-Acetolactate + NADPH + H+ (R04439, EC 1.1.1.86). Catalysed by ketol-acid reductoisomerase: ilvC (cce_2120).
(R)-2,3-Dihydroxy-3-methylbutanoate => 3-Methyl-2-oxobutanoic acid. (R)-2,3-Dihydroxy-3-methylbutanoate <=> 3-Methyl-2-oxobutanoic acid + H2O (R04441, EC 4.2.1.9). Catalysed by dihydroxy-acid dehydratase: ilvD (cce_4400).
Pantetheine => Pantetheine 4'-phosphate. ATP + Pantetheine <=> ADP + Pantetheine 4'-phosphate (R02971, EC 2.7.1.33). Catalysed by type III pantothenate kinase: cce_3223.
N-((R)-Pantothenoyl)-L-cysteine => (R)-4'-Phosphopantothenoyl-L-cysteine. ATP + N-((R)-Pantothenoyl)-L-cysteine <=> ADP + (R)-4'-Phosphopantothenoyl-L-cysteine (R04391, EC 2.7.1.33). Catalysed by type III pantothenate kinase: cce_3223.

Name of this pathway: Pantothenate and CoA biosynthesis - Crocosphaera subtropica
KEGG pathway cyt00770
Class: Metabolism > Metabolism of cofactors and vitamins

[Modules complete in this genome]
Valine/isoleucine biosynthesis, pyruvate => valine / 2-oxobutanoate => isoleucine (M00019)
Coenzyme A biosynthesis, pantothenate => CoA (M00120)
